DUMP biosynthesis in Mycolicibacterium fallax

Class: Pyrimidine metabolism. Proteins placed by automatic annotation (unreviewed entries).

Sub-pathway: dUMP from dCTP
Step 1 of 1: dCTP deaminase (dUMP-forming) (EC 3.5.4.30). Genes: dcd (AWC04_06940, A0A1X1RGB1)
  dCTP + 2 H2O = dUMP + NH4(+) + diphosphate [RHEA:19205]

Sub-pathway: dUMP from dCTP (dUTP route)
Step 2 of 2: dUTP diphosphatase (EC 3.6.1.23). Genes: dut (AWC04_06310, A0A1X1RGI4)
  dUTP + H2O = dUMP + diphosphate + H(+) [RHEA:10248]
